Glyoxylate Metabolism in Streptomyces griseoplanus NRRL B 3064
Subsystem of EMBL GEMs Streptomyces griseoplanus NRRL B 3064, a genome-scale metabolic model of Streptomyces griseoplanus NRRL B 3064. It holds 4 reactions and 4 genes.
The model file names no subsystems; reactions are grouped by the subsystem or pathway that their identifiers have in BiGG, VMH, KEGG or MetaCyc, so a group may be only a fragment of its pathway.

reaction | equation | compartment | EC | gene rule | PMID
Glycerate kinase | ATP + (R)-Glycerate => 3-Phospho-D-glycerate + ADP + H+ | cytosol | 2.7.1.31 | WP_055585215.1 | -
Glycolate dehydrogenase (NAD) | Glyoxylate + H+ + NADH => Glycolate + NAD+ | cytosol | 1.1.1.79 | WP_055586033.1 or WP_055587583.1 or WP_055589346.1 | -
Glycolate dehydrogenase (NADP) | Glyoxylate + H+ + NADPH => Glycolate + NADP+ | cytosol | 1.1.1.79 | WP_055586033.1 or WP_055587583.1 | -
OXACOAL | ATP + CoA + Oxalate => AMP + Oxalyl-CoA + Diphosphate | cytosol | 6.2.1.8 | - | -